MapMan bin: Lipid metabolism > glycerolipid biosynthesis > phosphatidate > plastidial phosphatidate biosynthesis > lysophosphatidate acyltransferase (ATS2)
Species: Lactuca sativa
Database: MapMan bin assignment (PLAZA 5.0)
Identifier: 5.2.1.1.3
Parent bin: Lipid metabolism > glycerolipid biosynthesis > phosphatidate > plastidial phosphatidate biosynthesis

Genes assigned to this bin (2):
- Lsat_1_v5_gn_2_85220
- Lsat_1_v5_gn_4_165100
